IMP biosynthesis via salvage pathway in Halalkalibacter okhensis

Class: Purine metabolism. Proteins placed by automatic annotation (unreviewed entries).

Sub-pathway: IMP from hypoxanthine
Step 1 of 1: hypoxanthine phosphoribosyltransferase (EC 2.4.2.8). Genes: LQ50_21945 (A0A0B0IBU9)
  IMP + diphosphate = hypoxanthine + 5-phospho-alpha-D-ribose 1-diphosphate [RHEA:17973]
  GMP + diphosphate = guanine + 5-phospho-alpha-D-ribose 1-diphosphate [RHEA:25424]
